DNA replication - Burkholderia anthina
KEGG pathway bann03030
Organism: Burkholderia anthina (Prokaryotes > Bacteria > Betaproteobacteria > Burkholderia)
Derived from the reference map by orthology, which does not show that the pathway is active here.
Only part of this genome's gene assignments is listed here.
Class: Genetic Information Processing > Replication and repair

Genes
ligA (JFN94_10200): DNA ligase (NAD+) [K01972; EC 6.5.1.2]
dnaB (JFN94_09405): replicative DNA helicase [K02314; EC 5.6.2.3]
polA (JFN94_22115): DNA polymerase I [K02335; EC 2.7.7.7]
dnaE (JFN94_11885): DNA polymerase III subunit alpha [K02337; EC 2.7.7.7]
JFN94_12690: DNA polymerase III subunit chi [K02339; EC 2.7.7.7]
JFN94_03005: DNA polymerase III subunit delta [K02340; EC 2.7.7.7]
dnaQ (JFN94_06255): DNA polymerase III subunit epsilon [K02342; EC 2.7.7.7]
JFN94_17955: 3'-5' exonuclease [K02342; EC 2.7.7.7]
dnaX (JFN94_09190): DNA polymerase III subunit gamma/tau [K02343; EC 2.7.7.7]
ssb (JFN94_14255): single-strand DNA-binding protein [K03111]
rnhA (JFN94_06260): ribonuclease HI [K03469; EC 3.1.26.4]
rnhB (JFN94_10105): ribonuclease HII [K03470; EC 3.1.26.4]
